Organism: Teichococcus deserti. Proteins placed by automatic annotation (unreviewed entries).

Sub-pathway: N-formimidoyl-L-glutamate from L-histidine
Step 1 of 3: histidine ammonia-lyase (EC 4.3.1.3). Genes: hutH (BKE38_04475, A0A1V2H6V2)
  L-histidine = trans-urocanate + NH4(+) [RHEA:21232]
Step 2 of 3: urocanate hydratase (EC 4.2.1.49). Genes: hutU (BKE38_04470, A0A1V2H6D3)
  4-imidazolone-5-propanoate = trans-urocanate + H2O [RHEA:13101]
Step 3 of 3: imidazolonepropionase (EC 3.5.2.7). Genes: hutI (BKE38_04480, A0A1V2H7K6)
  4-imidazolone-5-propanoate + H2O = N-formimidoyl-L-glutamate [RHEA:23660]

Pathway: L-histidine degradation into L-glutamate (amino-acid degradation) in Teichococcus deserti.
